Histidine metabolism - Vibrio fluvialis
KEGG pathway vfl00340
Organism: Vibrio fluvialis (Prokaryotes > Bacteria > other Gammaproteobacteria > Vibrio)
Derived from the reference map by orthology, which does not show that the pathway is active here.
Only part of this genome's gene assignments is listed here.
Class: Metabolism > Amino acid metabolism

Histidine biosynthesis, PRPP => histidine (module M00026, complete in this genome):
(1) 5-Phospho-alpha-D-ribose 1-diphosphate <=> 1-(5-Phospho-D-ribosyl)-ATP. 1-(5-Phospho-D-ribosyl)-ATP + Diphosphate <=> ATP + 5-Phospho-alpha-D-ribose 1-diphosphate (R01071, EC 2.4.2.17). Catalysed by ATP phosphoribosyltransferase: AL536_11990.
(2) 1-(5-Phospho-D-ribosyl)-ATP => Phosphoribosyl-AMP. 1-(5-Phospho-D-ribosyl)-ATP + H2O <=> Phosphoribosyl-AMP + Diphosphate (R04035, EC 3.6.1.31). Catalysed by phosphoribosyl-AMP cyclohydrolase / phosphoribosyl-ATP pyrophosphohydrolase: AL536_12025.
(3) Phosphoribosyl-AMP => 5-(5-Phospho-D-ribosylaminoformimino)-1-(5-phosphoribosyl)-imidazole-4-carboxamide. Phosphoribosyl-AMP + H2O <=> 5-(5-Phospho-D-ribosylaminoformimino)-1-(5-phosphoribosyl)-imidazole-4-carboxamide (R04037, EC 3.5.4.19). Catalysed by phosphoribosyl-AMP cyclohydrolase / phosphoribosyl-ATP pyrophosphohydrolase: AL536_12025.
(4) 5-(5-Phospho-D-ribosylaminoformimino)-1-(5-phosphoribosyl)-imidazole-4-carboxamide <=> N-(5'-Phospho-D-1'-ribulosylformimino)-5-amino-1-(5''-phospho-D-ribosyl)-4-imidazolecarboxamide (R04640, EC 5.3.1.16). Catalysed by phosphoribosylformimino-5-aminoimidazole carboxamide ribotide isomerase: hisA (AL536_12015).
(5) N-(5'-Phospho-D-1'-ribulosylformimino)-5-amino-1-(5''-phospho-D-ribosyl)-4-imidazolecarboxamide => D-erythro-1-(Imidazol-4-yl)glycerol 3-phosphate. N-(5'-Phospho-D-1'-ribulosylformimino)-5-amino-1-(5''-phospho-D-ribosyl)-4-imidazolecarboxamide + L-Glutamine <=> D-erythro-1-(Imidazol-4-yl)glycerol 3-phosphate + 1-(5'-Phosphoribosyl)-5-amino-4-imidazolecarboxamide + L-Glutamate (R04558, EC 4.3.2.10). Catalysed by imidazole glycerol-phosphate synthase subunit HisF: AL536_12020; imidazole glycerol-phosphate synthase subunit HisH: hisH (AL536_12010).
(6) D-erythro-1-(Imidazol-4-yl)glycerol 3-phosphate => 3-(Imidazol-4-yl)-2-oxopropyl phosphate. D-erythro-1-(Imidazol-4-yl)glycerol 3-phosphate <=> 3-(Imidazol-4-yl)-2-oxopropyl phosphate + H2O (R03457, EC 4.2.1.19). Catalysed by imidazoleglycerol-phosphate dehydratase / histidinol-phosphatase: AL536_12005.
(7) 3-(Imidazol-4-yl)-2-oxopropyl phosphate <=> L-Histidinol phosphate. L-Histidinol phosphate + 2-Oxoglutarate <=> 3-(Imidazol-4-yl)-2-oxopropyl phosphate + L-Glutamate (R03243, EC 2.6.1.9). Catalysed by histidinol-phosphate aminotransferase: AL536_07050, AL536_12000.
(8) L-Histidinol phosphate => L-Histidinol. L-Histidinol phosphate + H2O <=> L-Histidinol + Orthophosphate (R03013, EC 3.1.3.15). Catalysed by imidazoleglycerol-phosphate dehydratase / histidinol-phosphatase: AL536_12005.
(9) L-Histidinol => L-Histidinal. L-Histidinol + NAD+ <=> L-Histidinal + NADH + H+ (R03012, EC 1.1.1.23). Catalysed by histidinol dehydrogenase: hisD (AL536_11995).
(10) L-Histidinal => L-Histidine. L-Histidinal + H2O + NAD+ <=> L-Histidine + NADH + H+ (R01163, EC 1.1.1.23). Catalysed by histidinol dehydrogenase: hisD.

Histidine degradation, histidine => N-formiminoglutamate => glutamate (module M00045, complete in this genome):
(1) L-Histidine => Urocanate. L-Histidine <=> Urocanate + Ammonia (R01168, EC 4.3.1.3). Catalysed by histidine ammonia-lyase: AL536_11670, hutH (AL536_14515).
(2) Urocanate => 4-Imidazolone-5-propanoate. 4-Imidazolone-5-propanoate <=> Urocanate + H2O (R02914, EC 4.2.1.49). Catalysed by urocanate hydratase: AL536_14510.
(3) 4-Imidazolone-5-propanoate => N-Formimino-L-glutamate. 4-Imidazolone-5-propanoate + H2O <=> N-Formimino-L-glutamate (R02288, EC 3.5.2.7). Catalysed by imidazolonepropionase: AL536_14500.
(4) N-Formimino-L-glutamate => N-Formyl-L-glutamate. Reaction R02286.
(5) N-Formyl-L-glutamate => L-Glutamate. Reaction R00525.
- Alternative to steps 4-5: N-Formimino-L-glutamate => L-Glutamate. N-Formimino-L-glutamate + H2O <=> L-Glutamate + Formamide (R02285, EC 3.5.3.8). Catalysed by formiminoglutamase: AL536_14505.

Further reactions:
- L-Glutamate + L-Cysteine => gamma-L-Glutamyl-L-cysteine. ATP + L-Glutamate + L-Cysteine <=> ADP + Orthophosphate + gamma-L-Glutamyl-L-cysteine (R00894, EC 6.3.2.2). Catalysed by glutamate---cysteine ligase: AL536_18025.

Modules complete in this genome:
- Histidine biosynthesis, PRPP => histidine (M00026)
- Histidine degradation, histidine => N-formiminoglutamate => glutamate (M00045)
